Mannose type O-glycan biosynthesis - Corynebacterium casei
KEGG pathway ccg00515
Organism: Corynebacterium casei (Prokaryotes > Bacteria > Actinomycetota > Corynebacterium)
Genes are placed on KEGG's reference pathway by orthology. The organism may not use every step.
Class: Metabolism > Glycan biosynthesis and metabolism

Biosynthesis of mammalian O-mannosyl glycans is initiated by the transfer of mannose from mannose-P-Dol to serine or threonine residue, followed by extensions with N-acetylglucosamine (GlcNAc) and galactose (Gal) to generate core M1, M2 and M3 glycans. Core M1 and M2 glycans can then be further attached by fucose residues, sialic acid terminals and sulfatded glucuroinc acid terminals. Core M3 glycan is involved in the synthesis of alpha-dystroglycan, a heavily glycosylated protein found in muscle and brain tissues. Core M3 glycan contains a tandem repeat of ribitol 5-phosphate (Rbo5P) and -alpha3-GlcA-beta3-Xyl- repeating structures. Defects of genes encoding core glycans and modified core M3 glycans are associated with various congenital diseases, such as muscular dystrophies caused by reduced O-mannosylation of alpha-dystroglycan in skeletal muscles.

Reactions
- Dolichyl phosphate D-mannose + [Protein]-L-serine => (Man)1 (Ser/Thr)1. Dolichyl phosphate D-mannose + [Protein]-L-serine <=> Dolichyl phosphate + G13027 (R07620, EC 2.4.1.109). Catalysed by dolichyl-phosphate-mannose-protein mannosyltransferase: CCASEI_09945.

Compounds on the reference map, across all species
CTP; CDP-ribitol; D-Ribitol 5-phosphate; [Protein]-L-serine; Dolichyl phosphate D-mannose; (GlcNAc)1 (Man)1 (Ser/Thr)1; (Man)1 (Ser/Thr)1; (GlcNAc)2 (Man)1 (Ser/Thr)1; (Gal)1 (GlcA)1 (GlcNAc)1 (Man)1 (Ser/Thr)1; (Gal)2 (GlcA)1 (GlcNAc)2 (Man)1 (Ser/Thr)1; O-Mannose core M1; (Gal)1 (GlcNAc)1 (Man)1 (Neu5Ac)1 (Ser/Thr)1; O-Mannose core M2; (GlcNAc)1 (Man)1 (Ser/Thr)1; (Gal)1 (GlcA)1 (GlcNAc)1 (Man)1 (S)1 (Ser/Thr)1; (Gal)2 (GlcA)1 (GlcNAc)2 (Man)1 (S)1 (Ser/Thr)1; (Gal)2 (GlcNAc)2 (Man)1 (Neu5Ac)2 (Ser/Thr)1; O-mannose core M3; Phospho-core M3; (GalNAc)1 (GlcNAc)1 (Man)1 (Rib-ol)1 (P)2 (Ser/Thr)1; (GalNAc)1 (GlcNAc)1 (Man)1 (Rib-ol)2 (P)3 (Ser/Thr)1; (GalNAc)1 (GlcNAc)1 (Man)1 (Rib-ol)2 (Xyl)1 (P)3 (Ser/Thr)1; (GalNAc)1 (GlcA)1 (GlcNAc)1 (Man)1 (Rib-ol)2 (Xyl)1 (P)3 (Ser/Thr)1; (GalNAc)1 (GlcA)1 (GlcNAc)1 (Man)1 (Rib-ol)2 (Xyl)2 (P)3 (Ser/Thr)1; (GalNAc)1 (GlcA)2 (GlcNAc)1 (Man)1 (Rib-ol)2 (Xyl)2 (P)3 (Ser/Thr)1; (GalNAc)1 (GlcA)2 (GlcNAc)1 (Man)1 (Rib-ol)2 (Xyl)2 (*)1 (P)3 (Ser/Thr)1; (Gal)1 (GlcNAc)1 (LFuc)1 (Man)1 (Ser/Thr)1
